Protein lipoylation via endogenous pathway in Uncinocarpus reesii 1704

Class: Protein modification. Proteins placed by automatic annotation (unreviewed entries).

Sub-pathway: protein N(6)-(lipoyl)lysine from octanoyl-[acyl-carrier-protein]
Step 1 of 2: lipoyl(octanoyl) transferase (EC 2.3.1.181). Genes: UREG_00520 (C4JE98)
  octanoyl-[ACP] + L-lysyl-[protein] = N(6)-octanoyl-L-lysyl-[protein] + holo-[ACP] + H(+) [RHEA:17665]
